FMN biosynthesis in Limimaricola hongkongensis DSM 17492

Class: Cofactor biosynthesis. Proteins placed by automatic annotation (unreviewed entries).

Sub-pathway: FMN from riboflavin (ATP route)
Step 1 of 1: riboflavin kinase (EC 2.7.1.26); FAD synthase (EC 2.7.7.2). Genes: Lokhon_01467 (A0A017HE78)
  riboflavin + ATP = FMN + ADP + H(+) [RHEA:14357]
  FMN + ATP + H(+) = FAD + diphosphate [RHEA:17237]
